UDP-alpha-D-glucuronate biosynthesis in Leifsonia naganoensis

Class: Nucleotide-sugar biosynthesis. Proteins placed by automatic annotation (unreviewed entries).

Sub-pathway: UDP-alpha-D-glucuronate from UDP-alpha-D-glucose
Step 1 of 1: UDP-glucose 6-dehydrogenase (EC 1.1.1.22). Genes: HNR14_000768 (A0A853DKU1), HNR14_002133 (A0A853DM17)
  UDP-alpha-D-glucose + 2 NAD(+) + H2O = UDP-alpha-D-glucuronate + 2 NADH + 3 H(+) [RHEA:23596]
